Clusters of the STRING functional association network
Organism: Acinetobacter guillouiae

Mixed, incl. Peptidase C39, bacteriocin processing, and Outer membrane protein transport protein (OMPP1/FadL/TodX): filF, AS4_35650, filD, filC, filB
Proteobacterial lipase chaperone protein, and Triglyceride lipase activity: GCA_000829655_00526, AS4_15710, AS4_31290, lifO, AS4_24970
Glycerolipid metabolism: AS4_30460, dgkA, AS4_32780, AS4_03500, AS4_03490
Mixed, incl. Leucine catabolic process, and HTH-type transcriptional regulator YidZ, PBP2 domain: AS4_21090, AS4_21100, AS4_21110, AS4_21120, AS4_21130
Mixed, incl. Sulfatase-modifying factor enzyme 1, and Sulfuric ester hydrolase activity: GCA_000829655_00487, GCA_000829655_00488, AS4_15760, AS4_15770, AS4_29840, AS4_29850, AS4_20060, AS4_20070, AS4_26800, AS4_26790, AS4_26780, GCA_000829655_02537, GCA_000829655_02538, AS4_13260, AS4_12580, AS4_18250, AS4_18260, AS4_18270, AS4_07850, AS4_09030, AS4_09040
Mixed, incl. Sulfatase-modifying factor enzyme 1, and Sulfuric ester hydrolase activity: GCA_000829655_00487, GCA_000829655_00488, AS4_15760, AS4_15770, AS4_29840, AS4_29850, AS4_20060, AS4_20070, GCA_000829655_02537, GCA_000829655_02538, AS4_13260, AS4_12580
Sulfatase-modifying factor enzyme 1, and Arylsulfatase activity: GCA_000829655_00487, GCA_000829655_00488, AS4_15760, AS4_15770, GCA_000829655_02537, GCA_000829655_02538
Mixed, incl. Protein kinase domain, and Peptidase complex: AS4_26800, AS4_26790, AS4_26780, AS4_07850, AS4_09030, AS4_09040
Mixed, incl. Lipase, secreted, and LOG family: AS4_41910, AS4_25530, AS4_39330, AS4_39340, corA, GCA_000829655_03771, GCA_000829655_03772, GCA_000829655_03773, GCA_000829655_03774, AS4_13070, rnk, AS4_12990, AS4_12980, AS4_12960, AS4_12930
Mixed, incl. Lipase, secreted, and LOG family: AS4_39330, AS4_39340, corA, rnk, AS4_12990, AS4_12980
Mixed, incl. Peptidase S9, prolyl oligopeptidase, catalytic domain: GCA_000829655_03771, GCA_000829655_03772, GCA_000829655_03773, GCA_000829655_03774, AS4_13070
Mixed, incl. Aldolase/RraA, and Dyp-type peroxidase: AS4_20480, rraA, AS4_20500, AS4_20520, AS4_20530, AS4_20540
Mixed, incl. Glutathione metabolism, and CENP-V/GFA domain: gst, gpo, AS4_26880, AS4_26870, AS4_26860, gst-2, AS4_25660, AS4_25650, AS4_25630, AS4_25620, AS4_25610, AS4_01890, gshB, AS4_01490, AS4_34170, AS4_34180, AS4_34190, AS4_34200, AS4_34210, AS4_34220, AS4_04130, AS4_13730, AS4_13720, AS4_13700, AS4_13690, AS4_13680, fabH, gpo-2, AS4_19200, AS4_09350
Mixed, incl. Glutathione metabolism, and Glutathione peroxidase activity: gst, gpo, gst-2, AS4_25660, AS4_25650, AS4_25630, AS4_25620, AS4_25610, AS4_01890, gshB, AS4_01490, AS4_34170, AS4_34180, AS4_34190, AS4_34200, AS4_34210, AS4_34220, AS4_04130, gpo-2, AS4_19200, AS4_09350
Glutathione metabolism, and Phenylacetic acid degradation-related domain: gst, gpo, gst-2, AS4_01890, gshB, AS4_01490, AS4_34170, AS4_34180, AS4_34190, AS4_34200, AS4_34210, AS4_34220, AS4_04130, gpo-2, AS4_19200, AS4_09350
Glutathione metabolism: gst, gst-2, AS4_01890, gshB, AS4_01490, AS4_34190, AS4_04130, gpo-2, AS4_19200, AS4_09350
Glutathione S-transferase, C-terminal domain superfamily: gst, gst-2, AS4_01890, AS4_04130, AS4_09350
Mixed, incl. Phenylacetic acid degradation-related domain, and Uncharacterised conserved protein UCP07580: AS4_34170, AS4_34180, AS4_34200, AS4_34210, AS4_34220
Mixed, incl. Glutathione peroxidase activity, and DinB/YfiT-like putative metalloenzymes: AS4_25660, AS4_25650, AS4_25630, AS4_25620, AS4_25610
Mixed, incl. Pectin lyase fold, and POTRA domain, ShlB-type: AS4_13730, AS4_13720, AS4_13690, AS4_13680, fabH
Mixed, incl. Bestrophin-like, and Polyketide cyclase/dehydrase: AS4_26270, AS4_26240, AS4_26230, AS4_26220, AS4_12850, GCA_000829655_03797, AS4_16000, AS4_07940
CYTH domain, and 2-hydroxy-palmitic acid dioxygenase Mpo1-like: AS4_39930, AS4_13250, AS4_13220, AS4_13210, AS4_13200, AS4_19100
Mostly uncharacterized, incl. Peptidase M3A/M3B, and Sodium:neurotransmitter symporter superfamily: AS4_38750, prlC, AS4_38770, AS4_38780, AS4_38820, AS4_38830, AS4_38840, AS4_38850, AS4_38860, fadE-5, AS4_00240, AS4_00230, AS4_00220, AS4_00210, AS4_00200
Mixed, incl. Sodium:neurotransmitter symporter superfamily, and Aldehyde dehydrogenase, glutamic acid active site: AS4_00240, AS4_00230, AS4_00220, AS4_00210, AS4_00200
Mixed, incl. Rhomboid family, and Acyl-CoA dehydrogenase, conserved site: AS4_38820, AS4_38830, AS4_38840, AS4_38850, AS4_38860, fadE-5
Mixed, incl. DNA binding HTH domain, AraC-type, and Tetracyclin repressor-like, C-terminal domain superfamily: AS4_43510, AS4_31030, AS4_31040, AS4_31050, AS4_31160, AS4_31170, AS4_31320, AS4_27450, AS4_31220, AS4_21860, AS4_21870, AS4_21880, AS4_21890, AS4_31390, AS4_31400, AS4_29520, AS4_29530, AS4_41640, AS4_41650, AS4_41660, AS4_41670, AS4_41690, AS4_41710, AS4_42180, xenB, AS4_42210, AS4_38580, AS4_38590, AS4_38790, AS4_38800, AS4_01240, AS4_00870, AS4_00850, AS4_00840, AS4_00830, AS4_00820, AS4_33660, AS4_33670, AS4_04810, AS4_04120, AS4_15340, AS4_15330, AS4_15320, AS4_15310, AS4_15260, AS4_14200, AS4_14190, azoR, AS4_13540, AS4_16650, AS4_18950, AS4_18960
Mixed, incl. DNA binding HTH domain, AraC-type, and Tetracyclin repressor-like, C-terminal domain superfamily: AS4_43510, AS4_31030, AS4_31040, AS4_31050, AS4_31160, AS4_31170, AS4_31320, AS4_27450, AS4_31220, AS4_21860, AS4_21870, AS4_21880, AS4_21890, AS4_31390, AS4_31400, AS4_29520, AS4_29530, AS4_41640, AS4_41650, AS4_41660, AS4_41670, AS4_41690, AS4_41710, AS4_38580, AS4_38590, AS4_38790, AS4_38800, AS4_01240, AS4_33660, AS4_33670, AS4_04810, AS4_04120, AS4_15340, AS4_15330, AS4_15320, AS4_15310, AS4_15260, AS4_14200, AS4_14190, azoR, AS4_13540, AS4_16650, AS4_18950, AS4_18960
Mixed, incl. DNA binding HTH domain, AraC-type, and Tetracyclin repressor-like, C-terminal domain superfamily: AS4_43510, AS4_31320, AS4_27450, AS4_31220, AS4_21860, AS4_21870, AS4_21880, AS4_21890, AS4_31390, AS4_31400, AS4_29520, AS4_29530, AS4_41640, AS4_41650, AS4_41660, AS4_41670, AS4_41690, AS4_41710, AS4_38580, AS4_38590, AS4_38790, AS4_38800, AS4_01240, AS4_33660, AS4_33670, AS4_04810, AS4_04120, AS4_15340, AS4_15330, AS4_15320, AS4_15310, AS4_15260, AS4_14200, AS4_14190, azoR, AS4_13540, AS4_16650, AS4_18950, AS4_18960
Mixed, incl. DNA binding HTH domain, AraC-type, and Alkylhydroperoxidase AhpD core: AS4_43510, AS4_31320, AS4_27450, AS4_31220, AS4_21860, AS4_21870, AS4_21880, AS4_21890, AS4_31390, AS4_31400, AS4_01240, AS4_33660, AS4_33670, AS4_04810, AS4_04120, AS4_15340, AS4_15330, AS4_15320, AS4_15310, AS4_15260, AS4_14200, AS4_14190, azoR, AS4_13540, AS4_16650, AS4_18950, AS4_18960
Mixed, incl. Transcription regulator HTH, AraC- type, and WYL domain: AS4_43510, AS4_31320, AS4_27450, AS4_01240, AS4_04810, AS4_04120, AS4_15260, AS4_13540, AS4_16650, AS4_18950, AS4_18960
Transcription regulator HTH, AraC- type, and AraC-binding-like domain: AS4_31320, AS4_01240, AS4_15260, AS4_16650, AS4_18950, AS4_18960
Pseudouridine synthase, RluC/RluD, and OBG-type guanine nucleotide-binding (G) domain: rluA, rluD, rsfS, rluC, obg
Mixed, incl. Alkylhydroperoxidase AhpD core, and Flavodoxin-like fold: AS4_31220, AS4_31390, AS4_31400, AS4_33660, AS4_33670, AS4_14200, AS4_14190, azoR
Mixed, incl. AraC-type arabinose-binding/dimerisation domain, and EamA domain: AS4_29520, AS4_29530, AS4_41640, AS4_41650, AS4_41660, AS4_41670, AS4_41690, AS4_41710, AS4_38580, AS4_38590, AS4_38790, AS4_38800
Mixed, incl. Rhamnose metabolism, and Sulfite exporter TauE/SafE: AS4_29520, AS4_29530, AS4_38580, AS4_38590, AS4_38790, AS4_38800
Mixed, incl. DNA-binding transcription repressor activity, and AraC-type arabinose-binding/dimerisation domain: AS4_41640, AS4_41650, AS4_41660, AS4_41670, AS4_41690
Mixed, incl. Aldo/keto reductase family, and Sigma-70, region 4: AS4_31030, AS4_31040, AS4_31050, AS4_31160, AS4_31170
Mixed, incl. HTH ArsR-type DNA-binding domain, and Nitroreductase: AS4_00870, AS4_00850, AS4_00840, AS4_00830, AS4_00820
Mostly uncharacterized, incl. L-methylmalonyl-CoA metabolic process, and Protein acylation: AS4_23850, emrE, AS4_19970, AS4_19980, GCA_000829655_02134, GCA_000829655_02135, AS4_21260, AS4_21280, AS4_21290, AS4_00430, soxR, AS4_13640, AS4_13620, AS4_18500, GCA_000829655_04110, GCA_000829655_04111, GCA_000829655_04272, AS4_05980, AS4_05990, AS4_06010, AS4_06020
Mixed, incl. Protein acylation, and Choline transport: AS4_23850, emrE, AS4_19970, AS4_19980, GCA_000829655_02134, GCA_000829655_02135, AS4_21260, AS4_21280, AS4_21290, AS4_00430, AS4_18500, GCA_000829655_04110, GCA_000829655_04111, GCA_000829655_04272
